# Aminoacyl-tRNA biosynthesis - Nonomuraea gerenzanensis
KEGG pathway ngn00970
Organism: Nonomuraea gerenzanensis (Prokaryotes > Bacteria > Actinomycetota > Nonomuraea)
Derived from the reference map by orthology, which does not show that the pathway is active here.
Only part of this genome's gene assignments is listed here.
Class: Genetic Information Processing > Translation

Reactions:
  L-Tyrosine => L-Tyrosyl-tRNA(Tyr). ATP + L-Tyrosine + tRNA(Tyr) <=> AMP + Diphosphate + L-Tyrosyl-tRNA(Tyr) (R02918, EC 6.1.1.1). Catalysed by tyrosyl-tRNA synthetase: tyrS (LCN96_36440).
  L-Arginine => L-Arginyl-tRNA(Arg). ATP + L-Arginine + tRNA(Arg) <=> AMP + Diphosphate + L-Arginyl-tRNA(Arg) (R03646, EC 6.1.1.19). Catalysed by arginyl-tRNA synthetase: argS (LCN96_52695).
  L-Aspartate => L-Aspartyl-tRNA(Asn). ATP + L-Aspartate + tRNA(Asn) <=> AMP + Diphosphate + L-Aspartyl-tRNA(Asn) (R03647, EC 6.1.1.23). Catalysed by nondiscriminating aspartyl-tRNA synthetase: aspS (LCN96_19135).
  L-Asparaginyl-tRNA(Asn) => L-Aspartyl-tRNA(Asn). L-Asparaginyl-tRNA(Asn) + L-Glutamate + Orthophosphate + ADP <=> L-Aspartyl-tRNA(Asn) + L-Glutamine + ATP + H2O (R04212, EC 6.3.5.6). Catalysed by aspartyl-tRNA(Asn)/glutamyl-tRNA(Gln) amidotransferase subunit A: LCN96_21470, gatA (LCN96_48020); aspartyl-tRNA(Asn)/glutamyl-tRNA(Gln) amidotransferase subunit B: gatB (LCN96_48005); aspartyl-tRNA(Asn)/glutamyl-tRNA(Gln) amidotransferase subunit C: gatC (LCN96_48025).
  L-Cysteine => L-Cysteinyl-tRNA(Cys). ATP + L-Cysteine + tRNA(Cys) <=> AMP + Diphosphate + L-Cysteinyl-tRNA(Cys) (R03650, EC 6.1.1.16). Catalysed by cysteinyl-tRNA synthetase: cysS (LCN96_04130), cysS (LCN96_49535).
  Glutaminyl-tRNA => L-Glutamyl-tRNA(Gln). Glutaminyl-tRNA + L-Glutamate + Orthophosphate + ADP <=> L-Glutamyl-tRNA(Gln) + L-Glutamine + ATP + H2O (R03905, EC 6.3.5.7). Catalysed by aspartyl-tRNA(Asn)/glutamyl-tRNA(Gln) amidotransferase subunit A: LCN96_21470, gatA; aspartyl-tRNA(Asn)/glutamyl-tRNA(Gln) amidotransferase subunit B: gatB; aspartyl-tRNA(Asn)/glutamyl-tRNA(Gln) amidotransferase subunit C: gatC.
  Glycine => Glycyl-tRNA(Gly). ATP + Glycine + tRNA(Gly) <=> AMP + Diphosphate + Glycyl-tRNA(Gly) (R03654, EC 6.1.1.14). Catalysed by glycyl-tRNA synthetase: LCN96_12600.
  L-Histidine => L-Histidyl-tRNA(His). ATP + L-Histidine + tRNA(His) <=> AMP + Diphosphate + L-Histidyl-tRNA(His) (R03655, EC 6.1.1.21). Catalysed by histidyl-tRNA synthetase: hisS (LCN96_36835).
  L-Isoleucine => L-Isoleucyl-tRNA(Ile). ATP + L-Isoleucine + tRNA(Ile) <=> AMP + Diphosphate + L-Isoleucyl-tRNA(Ile) (R03656, EC 6.1.1.5). Catalysed by isoleucyl-tRNA synthetase: ileS (LCN96_18435).
  L-Leucine => L-Leucyl-tRNA. ATP + L-Leucine + tRNA(Leu) <=> AMP + Diphosphate + L-Leucyl-tRNA (R03657, EC 6.1.1.4). Catalysed by leucyl-tRNA synthetase: leuS (LCN96_42905).
  L-Lysine => L-Lysyl-tRNA. ATP + L-Lysine + tRNA(Lys) <=> AMP + Diphosphate + L-Lysyl-tRNA (R03658, EC 6.1.1.6). Catalysed by lysyl-tRNA synthetase, class I: lysS (LCN96_01500); lysyl-tRNA synthetase, class II: lysX (LCN96_54980).
  L-Methionine => L-Methionyl-tRNA. ATP + L-Methionine + tRNA(Met) <=> AMP + Diphosphate + L-Methionyl-tRNA (R03659, EC 6.1.1.10). Catalysed by methionyl-tRNA synthetase: metG (LCN96_47120), metG (LCN96_50640).
  L-Phenylalanine => L-Phenylalanyl-tRNA(Phe). ATP + L-Phenylalanine + tRNA(Phe) <=> AMP + Diphosphate + L-Phenylalanyl-tRNA(Phe) (R03660, EC 6.1.1.20). Catalysed by phenylalanyl-tRNA synthetase alpha chain: pheS (LCN96_36740).
  L-Serine => L-Seryl-tRNA(Ser). ATP + L-Serine + tRNA(Ser) <=> AMP + Diphosphate + L-Seryl-tRNA(Ser) (R03662, EC 6.1.1.11). Catalysed by seryl-tRNA synthetase: serS (LCN96_00825).
  L-Threonine => L-Threonyl-tRNA(Thr). ATP + L-Threonine + tRNA(Thr) <=> AMP + Diphosphate + L-Threonyl-tRNA(Thr) (R03663, EC 6.1.1.3). Catalysed by threonyl-tRNA synthetase: thrS (LCN96_19610), thrS (LCN96_37035).
  L-Tryptophan => L-Tryptophanyl-tRNA(Trp). ATP + L-Tryptophan + tRNA(Trp) <=> AMP + Diphosphate + L-Tryptophanyl-tRNA(Trp) (R03664, EC 6.1.1.2). Catalysed by tryptophanyl-tRNA synthetase: trpS (LCN96_05550), trpS (LCN96_10390).
  L-Aspartate => L-Aspartyl-tRNA(Asp). tRNA(Asp) + L-Aspartate + ATP <=> L-Aspartyl-tRNA(Asp) + Diphosphate + AMP (R05577, EC 6.1.1.12, 6.1.1.23). Catalysed by aspartyl-tRNA synthetase: aspS (LCN96_36830); nondiscriminating aspartyl-tRNA synthetase: aspS.
  L-Glutamate => L-Glutamyl-tRNA(Glu). tRNA(Glu) + L-Glutamate + ATP <=> L-Glutamyl-tRNA(Glu) + Diphosphate + AMP (R05578, EC 6.1.1.17). Catalysed by glutamyl-tRNA synthetase: gltX (LCN96_47730).
  L-Serine => L-Seryl-tRNA(Sec). ATP + L-Serine + tRNA(Sec) <=> AMP + Diphosphate + L-Seryl-tRNA(Sec) (R08218, EC 6.1.1.11). Catalysed by seryl-tRNA synthetase: serS.
  L-Seryl-tRNA(Sec) => L-Selenocysteinyl-tRNA(Sec). L-Seryl-tRNA(Sec) + Selenophosphoric acid <=> L-Selenocysteinyl-tRNA(Sec) + Orthophosphate (R08219, EC 2.9.1.1). Catalysed by L-seryl-tRNA(Ser) seleniumtransferase: selA (LCN96_14805).

Other genes on the map:
  LCN96_37795: tRNA-Cys [K14222]
  LCN96_47685: tRNA-Glu [K14224]
  LCN96_49740: tRNA-Pro [K14232]
  LCN96_14820: tRNA-Sec [K14238]
